L-lysine degradation via saccharopine pathway in Volvox carteri f. nagariensis

Class: Amino-acid degradation. Proteins placed by automatic annotation (unreviewed entries).

Sub-pathway: glutaryl-CoA from L-lysine
Step 6 of 6: dihydrolipoyllysine-residue succinyltransferase (EC 2.3.1.61). Genes: ogd2 (VOLCADRAFT_81632, D8TZJ4)
  N(6)-[(R)-dihydrolipoyl]-L-lysyl-[protein] + succinyl-CoA = N(6)-[(R)-S(8)-succinyldihydrolipoyl]-L-lysyl-[protein] + CoA [RHEA:15213]
